Organism: Gopherus agassizii. Proteins placed by automatic annotation (unreviewed entries).

Member. Genes: ENSGAGG00000015371.1 (A0A452I0E2)
  1D-myo-inositol 3,4-bisphosphate + H2O = 1D-myo-inositol 3-phosphate + phosphate [RHEA:43388]
  1D-myo-inositol 1,3,4-trisphosphate + H2O = 1D-myo-inositol 1,3-bisphosphate + phosphate [RHEA:43392]
Member. Genes: ENSGAGG00000015371.1 (A0A452I0A0)
  1D-myo-inositol 1,3,4-trisphosphate + H2O = 1D-myo-inositol 1,3-bisphosphate + phosphate [RHEA:43392]
  1D-myo-inositol 3,4-bisphosphate + H2O = 1D-myo-inositol 3-phosphate + phosphate [RHEA:43388]

Pathway: phosphatidylinositol signaling pathway (signal transduction) in Gopherus agassizii.
